Lipoprotein biosynthesis (signal peptide cleavage) in Companilactobacillus nantensis DSM 16982

Class: Protein modification. Proteins placed by automatic annotation (unreviewed entries).

Other members. Genes: lspA (FD31_GL000026, A0A0R1WLI7)
